A KEGG organism pathway
Organism: Pongo abelii (Sumatran orangutan) (Eukaryotes > Animals > Mammals > Primates)
Projected from a reference pathway through KEGG orthologs, so not all of it need apply to this organism.

Genes
- CDK7 (100452070): cyclin-dependent kinase 7 isoform X1 [K02202; EC 2.7.11.22, 2.7.11.23]
- TBPL1 (100173239): TATA box-binding protein-like protein 1 [K03120]
- TBP (100437756): TATA-box-binding protein [K03120]
- TBPL2 (100454972): TATA box-binding protein-like protein 2 [K03120]
- GTF2I (100460385): general transcription factor II-I isoform X1 [K03121]
- GTF2A1 (100172100): transcription initiation factor IIA subunit 1 [K03122]
- GTF2A1L (100534002): TFIIA-alpha and beta-like factor [K03122]
- GTF2A2 (100442705): transcription initiation factor IIA subunit 2 [K03123]
- GTF2B (100173138): transcription initiation factor IIB [K03124]
- TAF1L (100442926): transcription initiation factor TFIID subunit 1-like [K03125; EC 2.3.1.48, 2.7.11.1]
- TAF1 (100457071): transcription initiation factor TFIID subunit 1 isoform X1 [K03125; EC 2.3.1.48, 2.7.11.1]
- TAF12 (100460824): transcription initiation factor TFIID subunit 12 [K03126]
- TAF13 (100172778): transcription initiation factor TFIID subunit 13 [K03127]
- TAF2 (100434791): transcription initiation factor TFIID subunit 2 isoform X1 [K03128]
- TAF4B (100450673): transcription initiation factor TFIID subunit 4B [K03129]
- TAF4 (100451699): transcription initiation factor TFIID subunit 4 [K03129]
- TAF5L (100431937): TAF5-like RNA polymerase II p300/CBP-associated factor-associated factor 65 kDa subunit 5L isoform X1 [K03130]
- TAF5 (100442811): transcription initiation factor TFIID subunit 5 [K03130]
- TAF6L (100450140): TAF6-like RNA polymerase II p300/CBP-associated factor-associated factor 65 kDa subunit 6L [K03131]
- TAF6 (103891066): transcription initiation factor TFIID subunit 6 isoform X1 [K03131]
- TAF7 (100173290): transcription initiation factor TFIID subunit 7 [K03132]
- TAF7L (100442525): transcription initiation factor TFIID subunit 7-like [K03132]
- TAF9B (100173271): transcription initiation factor TFIID subunit 9B [K03133]
- TAF10 (100440978): transcription initiation factor TFIID subunit 10 [K03134]
- TAF11 (100174472): transcription initiation factor TFIID subunit 11 [K03135]
- GTF2E1 (100174557): general transcription factor IIE subunit 1 [K03136]
- GTF2E2 (100436272): transcription initiation factor IIE subunit beta isoform X1 [K03137]
- GTF2F1 (100439177): transcription initiation factor TFIIF subunit alpha [K03138]
- GTF2F2 (100447986): general transcription factor IIF subunit 2 [K03139; EC 5.6.2.-]
- 100457512: transcription initiation factor TFIIF subunit beta [K03139; EC 5.6.2.-]
- GTF2H1 (100447611): general transcription factor IIH subunit 1 [K03141]
- 100456237: general transcription factor IIH subunit 2 isoform X1 [K03142]
- GTF2H3 (100454967): general transcription factor IIH subunit 3 isoform X1 [K03143]
- GTF2H4 (100445828): general transcription factor IIH subunit 4 isoform X2 [K03144]
- CCNH (100294622): cyclin-H [K06634]
- MNAT1 (100444778): CDK-activating kinase assembly factor MAT1 [K10842]
- ERCC3 (100172725): general transcription and DNA repair factor IIH helicase subunit XPB [K10843; EC 5.6.2.4]
- ERCC2 (100456938): general transcription and DNA repair factor IIH helicase subunit XPD [K10844; EC 5.6.2.3]
- GTF2H5 (100454678): general transcription factor IIH subunit 5 [K10845]
- TAF9 (100455256): transcription initiation factor TFIID subunit 9 [K14535]
- TAF8 (100456478): transcription initiation factor TFIID subunit 8 isoform X5 [K14649]
- TAF3 (100450381): transcription initiation factor TFIID subunit 3 [K14650]
- TAF15 (100435088): TATA-binding protein-associated factor 2N isoform X4 [K14651]

Name of this pathway: Basal transcription factors - Pongo abelii (Sumatran orangutan)
KEGG pathway pon03022
Class: Genetic Information Processing > Transcription
